Organism: Manihot esculenta
Source: CassavaCyc enzyme list, placed on PMN pathways by enzyme name (computationally predicted pathway/genome database)

Reaction steps:
1. UDP-α-D-glucose + coniferyl alcohol => H+ + coniferin + UDP (EC 2.4.1.111)
   enzyme: coniferyl alcohol glucosyltransferase, encoded by Manes.10G034200, Manes.10G077000, Manes.10G077920, Manes.10G078000, Manes.10G078100, Manes.05G116300, Manes.03G102775, Manes.03G102850, Manes.17G122800, Manes.07G073100, Manes.07G073500, Manes.07G076300
   follows step 2
2. H2O + coniferin => coniferyl alcohol + D-glucopyranose (EC 3.2.1.126)
   no enzyme is linked to this step in the database

Genes (12): Manes.10G034200, Manes.10G077000, Manes.10G077920, Manes.10G078000, Manes.10G078100, Manes.05G116300, Manes.03G102775, Manes.03G102850, Manes.17G122800, Manes.07G073100, Manes.07G073500, Manes.07G076300

This is the pathway coniferin metabolism

Identifier: PWY-116
Pathway class: Lignin Biosynthesis; Phenylpropanoid Derivative Degradation
Evidence in the reference record: experimental
References: PMID 11042211, 10973093, 5593877, 4731963, 11430981, 15907484, 11960740, 14503002, 10430877, 14709025, 15986215, 7765617, 7724669, 10412914, 27355, 10853, 6210530, 15144378

Summary (from the reference record of this pathway):
General background: Glucosyltransferases as one subclass of glycosyltransferases are involved in the glucosylation of a broad variety of secondary plant metabolites, amongst them monolignols involved in the metabolic sequence of lignin biosynthesis. Modifying enzymes such as the multigene family of glucosyltransferases contribute to the plasticity of metabolism where corresponding products are either involved in a particular biosynthetic route or may act as gateways into different metabolic pathways [PMID 11042211] [PMID 10973093]. The presence and significance to lignification of glucosylated cinnamyl alcohols in the cambium of woody plants were emphasized several decades ago by Freudenberg [PMID 5593877]. Although glucosyltransferases in general may cover a broad substrate spectrum it has been demonstrated that certain glucosyltransferases exhibit a rather strict specificity towards their substrates [PMID 4731963] [PMID 11430981] [PMID 15907484]. Extensive research has revised the view about how the metabolic sequence for lignin formation proceeds in plants. It appears that the interconversion of lignin precursors may occur at varied points along the lignification pathway, along a preferred metabolic route, but most probably not at the phenylpropanoid acid stage [PMID 11960740] [PMID 14503002]. Furthermore, the ratio of guaiacyl to syringyl units can be modified at the level of CoA esters, cinnamyl aldehydes [PMID 10430877], cinnamyl alcohols [PMID 14709025] and monolignol glucosides. However, it is still a matter of debate whether and to what extent monomeric alcohol and aldehyde glucosides are involved in the in vivo lignin biosynthesis [PMID 11430981] [PMID 15986215] and more research is needed to address this issue. The CAGT activity obtained from seasonal harvests of cambium and developing xylem appeared synchronously with resumption of cambial cell-division activity and is, as its product coniferin, completely undetectable in dormant tissues. This link between cambial and enzymatic activity still remains to be demonstrated for the enzymatic counterpart of this pathway, the coniferin specific β-glucosidase [PMID 7765617] [PMID 7724669] [PMID 10412914] which liberates the aglycones and makes them available for the final assembly of lignin. The turnover of coniferin in pine seedlings has been measured with a half life in the order of 60 to 120 hr, but a quantitative correlation between coniferin turnover and lignification could not be established [PMID 27355]. Coniferin accumulation appears to be under hormonal control. The metabolization of exogenous coniferin in dependence on hormone supplements has been demonstrated in cell cultures of Pinus strobus cambium. A combination of auxin-cytokinin in the media quickly abolished exogenous applied coniferin whereas the control experiment (auxin and cytokinin alone) had no such effect. It was discussed that a defined ratio of auxin to cytokinin promotes coniferin hydrolysis as demonstrated in various plant tissues and that the varying ratio of this plant hormones throughout the cambial region may be the regulative principle for the observed spatial and temporal phenomenon of accumulation or disappearance of coniferin. Proof for the significance of exogenous and endogenous signals on the biosynthesis of phenylpropanoids and their derivatives is also the recently published accumulation of coniferin and syringin upon light induction in roots of Arabidopsis thaliana [PMID 15144378]. The reported coniferin accumulation is the result of a high-irradiance response (HIR) demonstrating the involvement of primary photoreceptors such as phytochrome and cryptochrome. About the pathway: The most prominent monolignol glucoside accumulating in a variety of plants is the 4-O-β-D-glucopyranoside of trans-coniferyl alcohol, i.e. coniferin. The enzyme catalyzing the formation of coniferin has been purified from different plant sources [PMID 10853] and appears to be most active in developing xylem of gymnosperms [PMID 6210530] [PMID 11430981]. The UDPG:coniferyl alcohol glucosyltransferase (CAGT) also glucosylates sinapyl alcohol with high efficiency in pine cambium and cell cultures of Forsythia and Rosa spec. [PMID 10853]. In addition, coniferyl and sinapyl aldehydes have been converted with comparable catalytic efficiency [PMID 6210530] [PMID 11430981] [PMID 10853] (monolignol glucosides biosynthesis). The coniferin specific β-glucosidase (and isomers thereof) was isolated from the differentiating xylem of pines and characterized with regard to biochemical and molecular features [PMID 7765617] [PMID 7724669] [PMID 10412914]. The β-glucosidase specifically acts on coniferin and syringin and has been shown to be exclusively localized to the differentiating xylem [PMID 7724669] supporting a potential role of the enzyme in the lignification process. The in vitro finding that coniferylaldehyde glucoside can be enzymatically derive from coniferin and that the aldehyde glucoside can be deglucosylated to yield coniferylaldehyde suggest an alternative pathway for coniferin to enter the monolignol biosynthetic route [PMID 15986215].
